Organism: Homo sapiens
Evidence: text mining, prediction, high-throughput screens or automatic expansion of pathway diagrams; not curated as such by hand

Text-mined or predicted regulation:
1. Transcription factors without a cited paper, each regulates transcription of [this gene product]: CTCF [ARACNe-GTEx, PAZAR, DoRothEA confidence D]; E2F1, ETS1, FOXA1, GATA2, GATA3, SPI1 [PAZAR, DoRothEA confidence D]; SETDB1 [ReMap, DoRothEA confidence D]

Target: MTREX
Identifier: P42285
Protein name: Exosome RNA helicase MTR4